Organism: Glaesserella australis. Proteins placed by automatic annotation (unreviewed entries).

Sub-pathway: phosphatidylglycerol from CDP-diacylglycerol
Step 2 of 2: phosphatidylglycerophosphatase (EC 3.1.3.27). Genes: C5N92_03570 (A0A328C0A6)
  a 1,2-diacyl-sn-glycero-3-phospho-(1'-sn-glycero-3'-phosphate) + H2O = a 1,2-diacyl-sn-glycero-3-phospho-(1'-sn-glycerol) + phosphate [RHEA:33751]

Pathway: phosphatidylglycerol biosynthesis (phospholipid metabolism) in Glaesserella australis.
